Carbohydrate-active enzymes of one genome, by CAZy family (locus or protein name [GenBank protein]).
Glycoside Hydrolases (GH) in 9 proteins; GlycosylTransferases (GT) in 20 proteins; Carbohydrate Esterases (CE) in 1 proteins; Carbohydrate-Binding Modules (CBM) in 1 proteins

GH3 (1): ACIB15232_1304 [QEZ89406.1]
GH17 (1): ACIB15232_1604 [QEZ89696.1]
GH17+GT2 (1): ACIB15232_0809 [QEZ88937.1]
GH23 (3): ACIB15232_1979 [QEZ90063.1]; ACIB15232_1075 (SlT) [QEZ89192.1]; ACIB15232_a0152 [QEZ90321.1]
GH23+CBM50 (1): ACIB15232_1316 [QEZ89418.1]
GH102 (1): ACIB15232_0132 [QEZ88332.1]
GHnc (1): ACIB15232_2022 [QEZ90103.1]
GT2 (5): ACIB15232_0442 [QEZ88613.1]; ACIB15232_0446 [QEZ88617.1]; ACIB15232_0445 [QEZ88616.1]; ACIB15232_0454 [QEZ88625.1]; ACIB15232_0444 [QEZ88615.1]
GT4 (4): ACIB15232_1947 [QEZ90031.1]; ACIB15232_0451 [QEZ88622.1]; ACIB15232_0463 (fragment) [QEZ88634.1]; ACIB15232_1940 [QEZ90024.1]
GT9 (3): ACIB15232_0457 (WaaF) [QEZ88628.1]; ACIB15232_0455 [QEZ88626.1]; ACIB15232_0433 (WaaC) [QEZ88604.1]
GT19 (1): ACIB15232_0111 (LpxB) (fragment) [QEZ88311.1]
GT28 (1): ACIB15232_0291 (MurG) [QEZ88481.1]
GT30 (1): ACIB15232_0344 (KdtA) [QEZ88528.1]
GT51 (1): ACIB15232_0298 (PbpA) [QEZ88488.1]
GT119 (2): ACIB15232_0836 (RodA) [QEZ88964.1]; ACIB15232_0290 (FtsW) [QEZ88480.1]
GT121 (1): ACIB15232_0443 [QEZ88614.1]
CE11 (1): ACIB15232_1777 (LpxC) (fragment) [QEZ89868.1]

This is Aliarcobacter cibarius H743.